Organism: Arachidicoccus rhizosphaerae. Proteins placed by automatic annotation (unreviewed entries).

Other members. Genes: SAMN05192529_13621 (A0A1H4CTH9)

Pathway: DNA replication (genetic information processing) in Arachidicoccus rhizosphaerae.
